Pathway: Lysine biosynthesis - Paenibacillus nitricinens
KEGG pathway pnj00300
Organism: Paenibacillus nitricinens (Prokaryotes > Bacteria > Bacilli > Paenibacillus)
The steps and any description are KEGG's general ones. This genome's genes are matched to them by orthology.
Only part of this genome's gene assignments is listed here.
Class: Metabolism > Amino acid metabolism

## Reactions
  4-Phospho-L-aspartate => L-Aspartate 4-semialdehyde. L-Aspartate 4-semialdehyde + Orthophosphate + NADP+ <=> 4-Phospho-L-aspartate + NADPH + H+ (R02291, EC 1.2.1.11). Catalysed by aspartate-semialdehyde dehydrogenase: asd (ACN6KS_12430).
  (2S,4S)-4-Hydroxy-2,3,4,5-tetrahydrodipicolinate => 2,3,4,5-Tetrahydrodipicolinate. 2,3,4,5-Tetrahydrodipicolinate + NAD+ + H2O <=> (2S,4S)-4-Hydroxy-2,3,4,5-tetrahydrodipicolinate + NADH + H+ (R04198, EC 1.17.1.8). Catalysed by 4-hydroxy-tetrahydrodipicolinate reductase: dapB (ACN6KS_20295).
  (2S,4S)-4-Hydroxy-2,3,4,5-tetrahydrodipicolinate => 2,3,4,5-Tetrahydrodipicolinate. 2,3,4,5-Tetrahydrodipicolinate + NADP+ + H2O <=> (2S,4S)-4-Hydroxy-2,3,4,5-tetrahydrodipicolinate + NADPH + H+ (R04199, EC 1.17.1.8). Catalysed by 4-hydroxy-tetrahydrodipicolinate reductase: dapB.
